Phospholipid metabolism in Legionella drancourtii LLAP12

Class: Lipid metabolism. Proteins placed by automatic annotation (unreviewed entries).

Member: acyl phosphate:glycerol-3-phosphate acyltransferase (EC 2.3.1.275). Genes: plsY (LDG_6616, G9EMZ6)
  an acyl phosphate + sn-glycerol 3-phosphate = a 1-acyl-sn-glycero-3-phosphate + phosphate [RHEA:34075]
Member: phosphate acyltransferase (EC 2.3.1.274). Genes: plsX (LDG_7757, G9ER46)
  a fatty acyl-[ACP] + phosphate = an acyl phosphate + holo-[ACP] [RHEA:42292]
